L-histidine biosynthesis in Inquilinus limosus

Class: Amino-acid biosynthesis. Proteins placed by automatic annotation (unreviewed entries).

Sub-pathway: L-histidine from 5-phospho-alpha-D-ribose 1-diphosphate
Step 1 of 9: ATP phosphoribosyltransferase (EC 2.4.2.17). Genes: hisG (BWR60_31690, A0A211Z6C9)
  1-(5-phospho-beta-D-ribosyl)-ATP + diphosphate = 5-phospho-alpha-D-ribose 1-diphosphate + ATP [RHEA:18473]
Step 2 of 9: phosphoribosyl-ATP diphosphatase (EC 3.6.1.31). Genes: BWR60_15725 (A0A211ZLS7), hisE (BWR60_15505, A0A211ZMF2)
  1-(5-phospho-beta-D-ribosyl)-ATP + H2O = 1-(5-phospho-beta-D-ribosyl)-5'-AMP + diphosphate + H(+) [RHEA:22828]
Step 3 of 9: phosphoribosyl-AMP cyclohydrolase (EC 3.5.4.19); phosphoribosyl-ATP diphosphatase (EC 3.6.1.31). Genes: hisI (BWR60_31455, A0A211Z6E2)
  1-(5-phospho-beta-D-ribosyl)-5'-AMP + H2O = 1-(5-phospho-beta-D-ribosyl)-5-[(5-phospho-beta-D-ribosylamino)methylideneamino]imidazole-4-carboxamide [RHEA:20049]
  1-(5-phospho-beta-D-ribosyl)-ATP + H2O = 1-(5-phospho-beta-D-ribosyl)-5'-AMP + diphosphate + H(+) [RHEA:22828]
Step 4 of 9: 1-(5-phosphoribosyl)-5-[(5-phosphoribosylamino)methylideneamino]imidazole-4-carboxamide isomerase (EC 5.3.1.16). Genes: hisA (BWR60_15495, A0A211ZLX4)
  1-(5-phospho-beta-D-ribosyl)-5-[(5-phospho-beta-D-ribosylamino)methylideneamino]imidazole-4-carboxamide = 5-[(5-phospho-1-deoxy-D-ribulos-1-ylimino)methylamino]-1-(5-phospho-beta-D-ribosyl)imidazole-4-carboxamide [RHEA:15469]
Step 5 of 9: imidazole glycerol-phosphate synthase (EC 4.3.2.10). Genes: hisF (BWR60_15500, A0A211ZM85)
  5-[(5-phospho-1-deoxy-D-ribulos-1-ylimino)methylamino]-1-(5-phospho-beta-D-ribosyl)imidazole-4-carboxamide + L-glutamine = D-erythro-1-(imidazol-4-yl)glycerol 3-phosphate + 5-amino-1-(5-phospho-beta-D-ribosyl)imidazole-4-carboxamide + L-glutamate + H(+) [RHEA:24793]
Step 5 of 9: imidazole glycerol-phosphate synthase (EC 4.3.2.10); glutaminase (EC 3.5.1.2). Genes: hisH (BWR60_15485, A0A211ZM84)
  5-[(5-phospho-1-deoxy-D-ribulos-1-ylimino)methylamino]-1-(5-phospho-beta-D-ribosyl)imidazole-4-carboxamide + L-glutamine = D-erythro-1-(imidazol-4-yl)glycerol 3-phosphate + 5-amino-1-(5-phospho-beta-D-ribosyl)imidazole-4-carboxamide + L-glutamate + H(+) [RHEA:24793]
  L-glutamine + H2O = L-glutamate + NH4(+) [RHEA:15889]
Step 6 of 9: imidazoleglycerol-phosphate dehydratase (EC 4.2.1.19). Genes: hisB (BWR60_15480, A0A211ZLW8)
  D-erythro-1-(imidazol-4-yl)glycerol 3-phosphate = 3-(imidazol-4-yl)-2-oxopropyl phosphate + H2O [RHEA:11040]
Step 7 of 9: histidinol-phosphate transaminase (EC 2.6.1.9). Genes: hisC (BWR60_26365, A0A211ZFU9), hisC (BWR60_21945, A0A211ZID6)
  L-histidinol phosphate + 2-oxoglutarate = 3-(imidazol-4-yl)-2-oxopropyl phosphate + L-glutamate [RHEA:23744]
Step 9 of 9: histidinol dehydrogenase (EC 1.1.1.23). Genes: hisD (BWR60_31685, A0A211Z6E6)
  L-histidinol + 2 NAD(+) + H2O = L-histidine + 2 NADH + 3 H(+) [RHEA:20641]

Not placed at a step:
Other members. Genes: hisZ (BWR60_31960, A0A211Z3L3)
